One subsystem of EMBL GEMs Arcanobacterium urinimassiliense Marseille P3248, a genome-scale metabolic model of Arcanobacterium urinimassiliense Marseille P3248: 57 reactions and 28 genes.
The model file names no subsystems; reactions are grouped by the subsystem or pathway that their identifiers have in BiGG, VMH, KEGG or MetaCyc, so a group may be only a fragment of its pathway.

reaction | equation | compartment | EC | gene rule | PMID
S-Propane-1,2-diol facilitated transport | (S)-Propane-1,2-diol [extracellular space] <=> (S)-Propane-1,2-diol [cytosol] | several | - | - | -
2hh24dd hydratase | H2O + 2-Hydroxyhepta-2-4-dienedioate => 2,4-Dihydroxyhept-2-enedioate | cytosol | - | WP_073995859.1 | -
2,4-dihydroxyhept-2-ene-1,7-dioic acid aldolase | 2,4-Dihydroxyhept-2-enedioate => Pyruvate + Succinic semialdehyde | cytosol | 4.1.2.52 | - | -
Arabinose-5-phosphate isomerase | D-Ribulose 5-phosphate <=> D-Arabinose 5-phosphate | cytosol | 5.3.1.13 | - | -
Alcohol dehydrogenase (glycerol) | D-Glyceraldehyde + H+ + Nicotinamide adenine dinucleotide - reduced <=> Glycerol + Nicotinamide adenine dinucleotide | cytosol | 1.1.1.72 | - | -
Glycerol kinase | ATP + Glycerol => ADP + Glycerol 3-phosphate + H+ | cytosol | 2.7.1.30 | WP_073995873.1 | -
Glycerol-3-phosphatase | Glycerol 3-phosphate + H2O => Glycerol + Phosphate | cytosol | 3.1.3.21 | WP_073996765.1 | -
N-acetyl-D-mannosamine kinase | N-Acetyl-D-mannosamine + ATP => N-Acetyl-D-mannosamine 6-phosphate + ADP + H+ | cytosol | 2.7.1.60 | - | -
N-acetylmannosamine 6-phosphate epimerase | N-Acetyl-D-mannosamine 6-phosphate <=> N-Acetyl-D-glucosamine 6-phosphate | cytosol | 5.1.3.9 | - | -
Cytidine hydrolase | Cytidine + H2O => Cytosine + D-Ribose | cytosol | 3.2.2.8 | WP_073996559.1 | -
Ribokinase | ATP + D-Ribose => ADP + H+ + Alpha-D-Ribose 5-phosphate | cytosol | 2.7.1.15 | WP_073996556.1 | -
Ribose 5-phosphate phosphatase | H2O + Alpha-D-Ribose 5-phosphate => Phosphate + D-Ribose | cytosol | - | WP_073996765.1 | -
Beta-fructofuranosidase | H2O + Sucrose 6-phosphate => D-Fructose + D-Glucose 6-phosphate | cytosol | 3.2.1.26 | WP_073996892.1 | -
Hexokinase (D-fructose:ATP) | ATP + D-Fructose => ADP + D-Fructose 6-phosphate + H+ | cytosol | 2.7.1.4 | WP_073995709.1 | -
D-fructose 6-phosphate phosphatase | D-Fructose 6-phosphate + H2O => D-Fructose + Phosphate | cytosol | - | WP_073996765.1 | -
Mannose-6-phosphate isomerase | D-Mannose 6-phosphate <=> D-Fructose 6-phosphate | cytosol | 5.3.1.8 | WP_073995726.1 | -
Phosphoglucomutase | D-Glucose 1-phosphate <=> D-Glucose 6-phosphate | cytosol | 5.4.2.5 | WP_073995923.1 or WP_073996065.1 | -
Alpha,alpha-trehalose-phosphate synthase (UDP-forming) | D-Glucose 6-phosphate + UDPglucose => H+ + Alpha,alpha'-Trehalose 6-phosphate + UDP | cytosol | 2.4.1.15 | - | -
Trehalose-6-phosphate hydrolase | H2O + Alpha,alpha'-Trehalose 6-phosphate => D-Glucose 6-phosphate + D-Glucose | cytosol | 3.2.1.93 | WP_073996118.1 | -
Trehalose-phosphatase | H2O + Alpha,alpha'-Trehalose 6-phosphate => Phosphate + Trehalose | cytosol | 3.1.3.12 | - | -
Maltose trehalose isomerase | Trehalose <=> Maltose | cytosol | 5.4.99.16 | WP_073996656.1 | -
Amylomaltase (maltotriose) | Maltose + Maltotriose => D-Glucose + Maltotetraose | cytosol | 2.4.1.25 | WP_073996103.1 | -
Amylomaltase (maltotetraose) | Maltose + Maltotetraose => D-Glucose + Maltopentaose | cytosol | 2.4.1.25 | WP_073996103.1 | -
Amylomaltase (maltopentaose) | Maltose + Maltopentaose => D-Glucose + Maltohexaose | cytosol | 2.4.1.25 | WP_073996103.1 | -
Amylomaltase (maltohexaose) | Maltose + Maltohexaose => D-Glucose + Maltoheptaose | cytosol | 2.4.1.25 | WP_073996103.1 | -
Maltodextrin glucosidase (maltoheptaose) | H2O + Maltoheptaose => D-Glucose + Maltohexaose | cytosol | 3.2.1.20 | WP_073996118.1 | -
Maltodextrin glucosidase (maltohexaose) | H2O + Maltohexaose => D-Glucose + Maltopentaose | cytosol | 3.2.1.20 | WP_073996118.1 | -
Maltodextrin glucosidase (maltopentaose) | H2O + Maltopentaose => D-Glucose + Maltotetraose | cytosol | 3.2.1.74 | WP_073996118.1 | -
Maltodextrin glucosidase (maltotetraose) | H2O + Maltotetraose => D-Glucose + Maltotriose | cytosol | - | WP_073996118.1 | -
Maltodextrin glucosidase (maltotriose) | H2O + Maltotriose => D-Glucose + Maltose | cytosol | 3.2.1.20 | WP_073996118.1 | -
Maltodextrin phosphorylase (maltopentaose) | Maltopentaose + Phosphate <=> D-Glucose 1-phosphate + Maltotetraose | cytosol | 2.4.1.1 | WP_073996655.1 | -
Maltodextrin phosphorylase (maltohexaose) | Maltohexaose + Phosphate <=> D-Glucose 1-phosphate + Maltopentaose | cytosol | 2.4.1.1 | WP_073996655.1 | -
Maltodextrin phosphorylase (maltoheptaose) | Maltoheptaose + Phosphate <=> D-Glucose 1-phosphate + Maltohexaose | cytosol | 2.4.1.1 | WP_073996655.1 | -
Glucosamine-6-phosphate deaminase | D-Glucosamine 6-phosphate + H2O => D-Fructose 6-phosphate + Ammonium | cytosol | 3.5.99.6 | WP_073995936.1 | -
A-galactosidase (melibiose) | H2O + Melibiose => D-Galactose + D-Glucose | cytosol | 3.2.1.22 | - | -
Galactokinase | ATP + D-Galactose <=> ADP + Alpha-D-Galactose 1-phosphate + H+ | cytosol | 2.7.1.6 | WP_073996816.1 | -
Ketoinositol reductase | Myo-Inositol + Nicotinamide adenine dinucleotide phosphate <=> H+ + Nicotinamide adenine dinucleotide phosphate - reduced + 2-Inosose | cytosol | - | - | -
B-galactosidase | H2O + Lactose => D-Galactose + D-Glucose | cytosol | 3.2.1.23 | WP_073996628.1 | -
2-methylcitrate dehydratase | 2-Methylcitrate => Cis-2-Methylaconitate + H2O | cytosol | 4.2.1.79 | - | -
2-methylisocitrate dehydratase | Cis-2-Methylaconitate + H2O <=> Methylisocitrate | cytosol | 4.2.1.99 | WP_073996436.1 | -
Phosphofructokinase | ATP + D-Tagatose 6-phosphate => ADP + H+ + D-Tagatose 1,6-biphosphate | cytosol | 2.7.1.56 | WP_084789950.1 | -
Tagatose-bisphosphate aldolase | D-Tagatose 1,6-biphosphate <=> Dihydroxyacetone phosphate + Glyceraldehyde 3-phosphate | cytosol | 4.1.2.40 | - | -
Phosphoglycolate phosphatase | 2-Phosphoglycolate + H2O => Glycolate + Phosphate | cytosol | 3.1.3.18 | WP_073996344.1 or WP_073996502.1 | -
Phosphomannomutase | D-Mannose 1-phosphate <=> D-Mannose 6-phosphate | cytosol | 5.4.2.8 | WP_073996065.1 | -
Mannose 6-phosphate phosphatase | H2O + D-Mannose 6-phosphate => D-Mannose + Phosphate | cytosol | - | WP_073996306.1 or WP_073996765.1 | -
Hexokinase (D-mannose:ATP) | ATP + D-Mannose => ADP + H+ + D-Mannose 6-phosphate | cytosol | 2.7.1.7 | - | -
Phosphopentomutase 2 (deoxyribose) | 2-Deoxy-D-ribose 1-phosphate <=> 2-Deoxy-D-ribose 5-phosphate | cytosol | 5.4.2.7 | - | -
Deoxyribose-phosphate aldolase | 2-Deoxy-D-ribose 5-phosphate => Acetaldehyde + Glyceraldehyde 3-phosphate | cytosol | 4.1.2.4 | - | -
Sucrose hydrolyzing enzyme | H2O + Sucrose => D-Fructose + D-Glucose | cytosol | 3.2.1.48 | WP_073996118.1 or WP_073996892.1 | -
Tartronate semialdehyde reductase | 2-Hydroxy-3-oxopropanoate + H+ + Nicotinamide adenine dinucleotide - reduced <=> (R)-Glycerate + Nicotinamide adenine dinucleotide | cytosol | 1.1.1.60 | WP_073996091.1 | -
UDPglucose 4-epimerase | UDPglucose <=> UDPgalactose | cytosol | 5.1.3.2 | WP_073996273.1 | -
Uridine hydrolase | H2O + Uridine => D-Ribose + Uracil | cytosol | 3.2.2.3 | WP_073996559.1 | -
Xylose isomerase | D-Xylose <=> D-Xylulose | cytosol | 5.3.1.5 | - | -
Xylulokinase | ATP + D-Xylulose => ADP + H+ + D-Xylulose 5-phosphate | cytosol | 2.7.1.17 | WP_073995869.1 or WP_073995917.1 | -
Acetate-CoA ligase (ADP-forming) | ATP + Coenzyme A + Propionate (n-C3:0) => ADP + Phosphate + Propanoyl-CoA | cytosol | 6.2.1.13 | - | -
Phosphate acetyltransferase | Phosphate + Propanoyl-CoA => Coenzyme A + Propanoyl phosphate | cytosol | 2.3.1.8 | WP_084789831.1 | -
Propionate kinase | ADP + Propanoyl phosphate <=> ATP + Propionate (n-C3:0) | cytosol | 2.7.2.15 | WP_073996082.1 | -

Genes: WP_073995859.1, WP_073996103.1, WP_073996559.1, WP_073996765.1, WP_073996892.1, WP_073995936.1, WP_073996816.1, WP_073995873.1, WP_073995709.1, WP_073996628.1, WP_073995726.1, WP_073996436.1, WP_073996118.1, WP_073996655.1, WP_073996306.1, WP_073996656.1, WP_084789950.1, WP_073996344.1, WP_073996502.1, WP_073995923.1, WP_073996065.1, WP_073996082.1, WP_084789831.1, WP_073996556.1, WP_073996091.1, WP_073996273.1, WP_073995869.1, WP_073995917.1

Subsystem: Alternate Carbon Metabolism